Organism: Spongiibacter IMCC21906, genome GCF_001010805.1 (Gammaproteobacteria); 7 of 13 orthologous groups of one pathway present.

- PanB, Ketopantoate hydroxymethyltransferase (COG0413; EC 2.1.2.11): IMCC21906_RS04225 (WP_047011129.1, 263 aa)
- PanE, Ketopantoate reductase (COG1893; EC 1.1.1.169): IMCC21906_RS06155 (WP_052763397.1, 316 aa), IMCC21906_RS06660 (WP_052763408.1, 335 aa)
- PanD, Aspartate 1-decarboxylase (COG0853; EC 4.1.1.11): IMCC21906_RS04215 (WP_047011127.1, 126 aa)
- PanC, Pantothenate synthetase (pantoate--beta-alanine ligase, AMP-forming) (COG0414; EC 6.3.2.1): IMCC21906_RS04220 (WP_047011128.1, 294 aa)
- CoaBC, Phosphopantothenoylcysteine synthetase (COG0452; EC 4.1.1.36;EC 6.3.2.5): IMCC21906_RS01425 (WP_047010676.1, 406 aa)
- CoaD, Phosphopantetheine adenylyltransferase (COG0669; EC 2.7.7.3): IMCC21906_RS00810 (WP_047010571.1, 161 aa)
- CoaE, Dephospho-CoA kinase (COG0237; EC 2.7.1.24): IMCC21906_RS06030 (WP_047011414.1, 201 aa)
Not found in this genome: GadA (COG0076), aPPS (COG1701), CoaA (COG1072), PanK (COG5146), PoK (COG1829), CAB4 (COG1019)

Pathway or system: Pantothenate/CoA biosynthesis.
